# Amino acid metabolism > degradation > branched-chain amino acid > valine > 3-hydroxyisobutyrate dehydrogenase

Organism: Amborella trichopoda
Source: MapMan bin assignment (PLAZA 5.0)

Genes assigned to this bin (1):
- ATR1098G042

Identifier: 4.2.7.6.1
Parent bin: Amino acid metabolism > degradation > branched-chain amino acid > valine
